Clusters of the STRING functional association network
Organism: Triticum urartu
Each line gives the genes, then the name.

TRIUR3_23970, TRIUR3_02788, TRIUR3_16545, TRIUR3_30791, TRIUR3_20927, TRIUR3_34730, TRIUR3_15504, TRIUR3_19305, TRIUR3_22878, TRIUR3_29944, TRIUR3_16858, TRIUR3_26455, TRIUR3_03632, TRIUR3_02786, TRIUR3_07454, TRIUR3_11866, TRIUR3_05945, TRIUR3_15648, TRIUR3_19871, TRIUR3_05757, TRIUR3_12220, TRIUR3_24976, TRIUR3_07442, TRIUR3_06641, TRIUR3_19450, TRIUR3_13754, TRIUR3_04657, TRIUR3_07956, TRIUR3_15800, TRIUR3_07955, TRIUR3_34926, T1LLD8_TRIUA, T1LM30_TRIUA, T1LZZ0_TRIUA, T1M2J8_TRIUA, T1MC49_TRIUA, T1N5W4_TRIUA, T1NC83_TRIUA, T1NKY2_TRIUA, T1NM67_TRIUA, T1NP74_TRIUA -> Mixed, incl. Chromatin DNA binding, and N-terminal peptidyl-methionine acetylation
TRIUR3_23970, TRIUR3_34730, TRIUR3_15504, TRIUR3_19305, TRIUR3_29944, TRIUR3_16858, TRIUR3_07454, TRIUR3_11866, TRIUR3_05945, TRIUR3_07442, TRIUR3_13754, TRIUR3_04657, TRIUR3_15800, TRIUR3_34926, T1LLD8_TRIUA, T1LZZ0_TRIUA, T1M2J8_TRIUA, T1MC49_TRIUA, T1N5W4_TRIUA, T1NC83_TRIUA, T1NKY2_TRIUA, T1NM67_TRIUA, T1NP74_TRIUA -> Mixed, incl. Chromatin DNA binding, and Mitochondrial degradosome
TRIUR3_23970, TRIUR3_34730, TRIUR3_29944, TRIUR3_16858, TRIUR3_11866, TRIUR3_13754, TRIUR3_34926, T1LLD8_TRIUA, T1NC83_TRIUA, T1NP74_TRIUA -> HEAT repeat, and Chromatin DNA binding
TRIUR3_29944, TRIUR3_11866, TRIUR3_34926, T1NC83_TRIUA, T1NP74_TRIUA -> Negative cofactor 2 complex, and HEAT repeat
TRIUR3_15504, TRIUR3_19305, TRIUR3_07454, TRIUR3_05945, TRIUR3_07442, TRIUR3_15800, T1NKY2_TRIUA -> Mixed, incl. Mitochondrial degradosome, and Mitochondrial Uncoupling
TRIUR3_02788, TRIUR3_16545, TRIUR3_30791, TRIUR3_20927, TRIUR3_02786, TRIUR3_15648, TRIUR3_19871, TRIUR3_05757, TRIUR3_12220, TRIUR3_24976, TRIUR3_06641, TRIUR3_19450, TRIUR3_07956, TRIUR3_07955, T1LM30_TRIUA -> Mixed, incl. N-terminal peptidyl-methionine acetylation, and N-alpha-acetyltransferase 40
TRIUR3_30791, TRIUR3_20927, TRIUR3_12220, TRIUR3_24976, T1LM30_TRIUA -> N-terminal protein acetyltransferase complex, and Negative regulation of apoptotic process
TRIUR3_02788, TRIUR3_02786, TRIUR3_05757, TRIUR3_06641, TRIUR3_07956, TRIUR3_07955 -> N-alpha-acetyltransferase 40, and Head development
TRIUR3_12879, TRIUR3_06002, TRIUR3_20453, TRIUR3_23821, TRIUR3_19876, TRIUR3_14186, TRIUR3_09110, TRIUR3_18997, TRIUR3_32824, TRIUR3_05980, TRIUR3_16984, TRIUR3_03808, TRIUR3_28507, TRIUR3_26655, TRIUR3_26322, TRIUR3_15544, TRIUR3_09111, TRIUR3_34331, T1LKJ7_TRIUA, T1LMD0_TRIUA, T1LT03_TRIUA, T1M9E1_TRIUA, T1MS70_TRIUA, T1MS76_TRIUA, T1N3E0_TRIUA, T1NCW4_TRIUA, T1NWT8_TRIUA -> Mixed, incl. Domain of unknown function (DUF2828), and DCD domain-containing protein NRP-like
TRIUR3_06002, TRIUR3_19876, TRIUR3_14186, TRIUR3_09110, TRIUR3_18997, TRIUR3_28507, TRIUR3_26655, TRIUR3_26322, TRIUR3_15544, TRIUR3_09111, TRIUR3_34331, T1LMD0_TRIUA, T1LT03_TRIUA, T1M9E1_TRIUA, T1MS70_TRIUA, T1MS76_TRIUA, T1NCW4_TRIUA, T1NWT8_TRIUA -> Mixed, incl. Domain of unknown function (DUF2828), and DCD domain-containing protein NRP-like
TRIUR3_06002, TRIUR3_19876, TRIUR3_14186, TRIUR3_18997, TRIUR3_28507, TRIUR3_26655, TRIUR3_15544, T1LMD0_TRIUA, T1LT03_TRIUA, T1M9E1_TRIUA -> Domain of unknown function (DUF2828), and Uncharacterised conserved protein UCP015417, vWA
TRIUR3_28507, TRIUR3_26655, T1LMD0_TRIUA, T1LT03_TRIUA, T1M9E1_TRIUA -> Domain of unknown function (DUF2828), and Response to UV-C
TRIUR3_09110, TRIUR3_09111, TRIUR3_34331, T1MS70_TRIUA, T1MS76_TRIUA -> Mixed, incl. Mon2, C-terminal, and Fusaric acid resistance protein-like
TRIUR3_20453, TRIUR3_23821, TRIUR3_16984, TRIUR3_03808, T1LKJ7_TRIUA, T1N3E0_TRIUA -> Mixed, incl. Rho GTPase-activating protein 1-5, and Intestinal absorption
TRIUR3_28848, TRIUR3_11780, TRIUR3_34152, TRIUR3_27632, TRIUR3_32756, TRIUR3_01680, TRIUR3_26432, TRIUR3_22484, TRIUR3_18934, TRIUR3_17853, TRIUR3_33622, TRIUR3_06880, TRIUR3_10111, TRIUR3_05289, TRIUR3_14568, TRIUR3_29827, TRIUR3_07163, TRIUR3_12807, TRIUR3_34593, TRIUR3_10534, TRIUR3_16398, TRIUR3_32836, TRIUR3_31061, TRIUR3_20915, TRIUR3_09679, TRIUR3_23649, TRIUR3_30726, TRIUR3_18920, TRIUR3_26361, TRIUR3_26650, TRIUR3_16947, TRIUR3_30534, TRIUR3_30866, TRIUR3_05123, TRIUR3_34950, TRIUR3_17472, TRIUR3_30118, T1LDZ9_TRIUA, T1M138_TRIUA, T1MFM6_TRIUA, T1MLH6_TRIUA, T1N0Y0_TRIUA, T1N3P3_TRIUA, T1N5I0_TRIUA, T1NBP0_TRIUA, T1ND42_TRIUA, T1NJB6_TRIUA, T1NP79_TRIUA -> Homeobox, and O-linked glycosylation
TRIUR3_28848, TRIUR3_11780, TRIUR3_34152, TRIUR3_27632, TRIUR3_01680, TRIUR3_26432, TRIUR3_22484, TRIUR3_18934, TRIUR3_17853, TRIUR3_33622, TRIUR3_06880, TRIUR3_10111, TRIUR3_05289, TRIUR3_14568, TRIUR3_29827, TRIUR3_07163, TRIUR3_12807, TRIUR3_34593, TRIUR3_16398, TRIUR3_32836, TRIUR3_31061, TRIUR3_09679, TRIUR3_23649, TRIUR3_30726, TRIUR3_18920, TRIUR3_26361, TRIUR3_26650, TRIUR3_16947, TRIUR3_30534, TRIUR3_30866, TRIUR3_05123, TRIUR3_34950, TRIUR3_30118, T1LDZ9_TRIUA, T1M138_TRIUA, T1MFM6_TRIUA, T1MLH6_TRIUA, T1N0Y0_TRIUA, T1N3P3_TRIUA, T1N5I0_TRIUA, T1NBP0_TRIUA, T1ND42_TRIUA, T1NJB6_TRIUA -> Homeobox, and O-linked glycosylation
TRIUR3_28848, TRIUR3_11780, TRIUR3_34152, TRIUR3_01680, TRIUR3_26432, TRIUR3_22484, TRIUR3_17853, TRIUR3_33622, TRIUR3_06880, TRIUR3_10111, TRIUR3_05289, TRIUR3_14568, TRIUR3_07163, TRIUR3_12807, TRIUR3_34593, TRIUR3_16398, TRIUR3_32836, TRIUR3_31061, TRIUR3_09679, TRIUR3_23649, TRIUR3_30726, TRIUR3_18920, TRIUR3_26361, TRIUR3_26650, TRIUR3_16947, TRIUR3_30534, TRIUR3_30866, TRIUR3_05123, TRIUR3_34950, TRIUR3_30118, T1LDZ9_TRIUA, T1M138_TRIUA, T1MFM6_TRIUA, T1MLH6_TRIUA, T1N3P3_TRIUA, T1N5I0_TRIUA, T1NBP0_TRIUA, T1ND42_TRIUA -> Homeobox, and Positive regulation of DNA repair
TRIUR3_28848, TRIUR3_11780, TRIUR3_34152, TRIUR3_01680, TRIUR3_26432, TRIUR3_22484, TRIUR3_17853, TRIUR3_33622, TRIUR3_10111, TRIUR3_05289, TRIUR3_07163, TRIUR3_12807, TRIUR3_34593, TRIUR3_16398, TRIUR3_09679, TRIUR3_23649, TRIUR3_30726, TRIUR3_18920, TRIUR3_26361, TRIUR3_16947, TRIUR3_30534, TRIUR3_30866, TRIUR3_05123, TRIUR3_34950, TRIUR3_30118, T1MLH6_TRIUA, T1N3P3_TRIUA, T1N5I0_TRIUA -> Homeobox KN domain, and Helix-turn-helix motif
TRIUR3_28848, TRIUR3_34152, TRIUR3_01680, TRIUR3_22484, TRIUR3_33622, TRIUR3_05289, TRIUR3_07163, TRIUR3_12807, TRIUR3_34593, TRIUR3_16398, TRIUR3_09679, TRIUR3_23649, TRIUR3_30726, TRIUR3_18920, TRIUR3_26361, TRIUR3_30534, TRIUR3_30866, TRIUR3_05123, TRIUR3_34950, TRIUR3_30118, T1MLH6_TRIUA, T1N3P3_TRIUA, T1N5I0_TRIUA -> Homeobox KN domain, and The MEINOX region is comprised of two domains, KNOX1 and KNOX2. KNOX1 plays a role in suppressing target gene expression. KNOX2, essential for function, is thought to be necessary for homo-dimerisation PUBMED:11549765.
TRIUR3_28848, TRIUR3_01680, TRIUR3_22484, TRIUR3_33622, TRIUR3_05289, TRIUR3_34593, TRIUR3_16398, TRIUR3_23649, TRIUR3_30726, TRIUR3_18920, TRIUR3_26361, TRIUR3_30534, TRIUR3_05123, TRIUR3_34950, TRIUR3_30118, T1MLH6_TRIUA, T1N5I0_TRIUA -> Homeobox KN domain, and KNOX2 domain
TRIUR3_33622, TRIUR3_34593, TRIUR3_16398, TRIUR3_23649, TRIUR3_30726, TRIUR3_18920, TRIUR3_26361, TRIUR3_30534, TRIUR3_05123, T1MLH6_TRIUA, T1N5I0_TRIUA -> Homeobox KN domain, and KNOX2 domain
TRIUR3_33622, TRIUR3_30726, TRIUR3_18920, TRIUR3_26361, TRIUR3_30534, T1MLH6_TRIUA -> POX domain, and This domain is required for the nuclear localisation of these proteins PUBMED:11352458. All of these proteins are members of the Tale/Knox homeodomain family, a subfamily within homeobox SM00389.
TRIUR3_01680, TRIUR3_22484, TRIUR3_05289, TRIUR3_34950, TRIUR3_30118 -> Homeobox associated leucin zipper, and Abscission
TRIUR3_06880, TRIUR3_32836, TRIUR3_31061, TRIUR3_26650, T1LDZ9_TRIUA, T1M138_TRIUA, T1NBP0_TRIUA -> Mixed, incl. Positive regulation of DNA repair, and Putative gypsy type transposon
TRIUR3_25658, TRIUR3_26763, TRIUR3_20755, TRIUR3_31674, TRIUR3_26713, TRIUR3_20258, TRIUR3_30541, TRIUR3_19119, TRIUR3_22784, TRIUR3_32949, TRIUR3_34288, T1ND61_TRIUA -> Mostly uncharacterized, incl. Atos-like, C-terminal, and AN1-like Zinc finger
TRIUR3_26763, TRIUR3_20755, TRIUR3_31674, TRIUR3_19119, TRIUR3_22784, TRIUR3_34288 -> Uncharacterized
TRIUR3_31937, TRIUR3_20702, TRIUR3_24571, TRIUR3_14058, TRIUR3_11790, TRIUR3_09658, TRIUR3_32494, TRIUR3_15239, TRIUR3_05822, TRIUR3_34680, TRIUR3_08515, TRIUR3_21364, TRIUR3_14290, TRIUR3_16935, TRIUR3_17366, TRIUR3_20217, TRIUR3_12144, TRIUR3_09922, TRIUR3_07063, TRIUR3_14979, TRIUR3_25745, TRIUR3_09268, TRIUR3_18610, TRIUR3_22233, TRIUR3_25611, TRIUR3_02684, TRIUR3_28159, TRIUR3_34745, TRIUR3_34798, TRIUR3_28528, TRIUR3_22098, TRIUR3_06606, TRIUR3_19282, TRIUR3_23410, TRIUR3_01829, TRIUR3_13637, TRIUR3_16061, TRIUR3_06882, TRIUR3_03179, TRIUR3_20829, TRIUR3_27145, TRIUR3_21531, TRIUR3_20161, TRIUR3_09745, TRIUR3_12417, TRIUR3_21902, TRIUR3_13441, TRIUR3_15569, TRIUR3_29407, TRIUR3_11579, TRIUR3_22140, TRIUR3_16418, TRIUR3_19160, TRIUR3_04063, T1LE55_TRIUA, T1LFJ7_TRIUA, T1M7D1_TRIUA, T1MKQ3_TRIUA, T1MXQ4_TRIUA, T1N839_TRIUA -> Proteasome complex
TRIUR3_15746, TRIUR3_02301, TRIUR3_01047, TRIUR3_09169, TRIUR3_12615, TRIUR3_12614, TRIUR3_01046, TRIUR3_30405, TRIUR3_04849, TRIUR3_04010, TRIUR3_28891, TRIUR3_19058, TRIUR3_02065, TRIUR3_30524, TRIUR3_29164, TRIUR3_25609, TRIUR3_15919, TRIUR3_02070, TRIUR3_09645, TRIUR3_33600, TRIUR3_23764, TRIUR3_19164, TRIUR3_11885, T1LJA3_TRIUA, T1LVH9_TRIUA, T1M5L5_TRIUA, T1M859_TRIUA, T1ME38_TRIUA, T1MSR1_TRIUA -> Mixed, incl. Proteasome assembly, and Vps55/LEPROT
TRIUR3_15746, TRIUR3_01047, TRIUR3_09169, TRIUR3_01046, TRIUR3_30405, TRIUR3_04849, TRIUR3_28891, TRIUR3_19058, TRIUR3_30524, TRIUR3_15919, TRIUR3_02070, TRIUR3_33600, TRIUR3_23764, TRIUR3_19164, T1LVH9_TRIUA, T1M859_TRIUA, T1ME38_TRIUA, T1MSR1_TRIUA -> Mixed, incl. Proteasome assembly, and Transcriptional Coactivator p15 (PC4)
TRIUR3_14058, TRIUR3_11790, TRIUR3_09658, TRIUR3_32494, TRIUR3_15239, TRIUR3_05822, TRIUR3_34680, TRIUR3_08515, TRIUR3_21364, TRIUR3_16935, TRIUR3_17366, TRIUR3_12144, TRIUR3_09922, TRIUR3_07063, TRIUR3_14979, TRIUR3_22233, TRIUR3_28159, TRIUR3_34745, TRIUR3_22098, TRIUR3_06606, TRIUR3_19282, TRIUR3_01829, TRIUR3_13637, TRIUR3_16061, TRIUR3_06882, TRIUR3_27145, TRIUR3_21531, TRIUR3_20161, TRIUR3_09745, TRIUR3_12417, TRIUR3_21902, TRIUR3_13441, TRIUR3_29407, TRIUR3_16418, TRIUR3_04063, T1LFJ7_TRIUA, T1MKQ3_TRIUA, T1MXQ4_TRIUA, T1N839_TRIUA -> Proteasome, and Proteasome-activating activity
TRIUR3_15746, TRIUR3_09169, TRIUR3_30405, TRIUR3_04849, TRIUR3_19058, TRIUR3_15919, TRIUR3_23764, TRIUR3_19164, T1LVH9_TRIUA, T1ME38_TRIUA, T1MSR1_TRIUA -> Proteasome assembly, and Transcriptional Coactivator p15 (PC4)
TRIUR3_09169, TRIUR3_30405, TRIUR3_15919, TRIUR3_23764, TRIUR3_19164 -> Transcriptional Coactivator p15 (PC4), and Proteasome maturation factor Ump1
TRIUR3_15746, TRIUR3_04849, TRIUR3_19058, T1ME38_TRIUA, T1MSR1_TRIUA -> Proteasome maturation factor UMP1, and Proteasome assembly
TRIUR3_01047, TRIUR3_01046, TRIUR3_28891, TRIUR3_30524, TRIUR3_02070, TRIUR3_33600 -> Mixed, incl. Anaerobic respiration, and UBA-like domain DUF1421
TRIUR3_14058, TRIUR3_15239, TRIUR3_05822, TRIUR3_21364, TRIUR3_17366, TRIUR3_12144, TRIUR3_09922, TRIUR3_14979, TRIUR3_22233, TRIUR3_28159, TRIUR3_06606, TRIUR3_19282, TRIUR3_01829, TRIUR3_13637, TRIUR3_16061, TRIUR3_06882, TRIUR3_27145, TRIUR3_21531, TRIUR3_20161, TRIUR3_12417, TRIUR3_21902, TRIUR3_13441, TRIUR3_29407, T1LFJ7_TRIUA, T1MKQ3_TRIUA, T1N839_TRIUA -> Proteasome, and Proteasome-activating activity
TRIUR3_02301, TRIUR3_12615, TRIUR3_12614, TRIUR3_04010, TRIUR3_02065, TRIUR3_29164, TRIUR3_25609, TRIUR3_09645, TRIUR3_11885, T1LJA3_TRIUA, T1M5L5_TRIUA -> Mixed, incl. Vps55/LEPROT, and Enhancer of rudimentary
TRIUR3_02301, TRIUR3_04010, TRIUR3_02065, TRIUR3_11885, T1LJA3_TRIUA -> Vps55/LEPROT, and Late endosome to vacuole transport via multivesicular body sorting pathway
TRIUR3_14058, TRIUR3_15239, TRIUR3_05822, TRIUR3_17366, TRIUR3_12144, TRIUR3_22233, TRIUR3_19282, TRIUR3_01829, TRIUR3_16061, TRIUR3_12417, TRIUR3_21902, TRIUR3_13441, TRIUR3_29407, T1LFJ7_TRIUA -> Proteasome accessory complex
TRIUR3_26507, TRIUR3_14403, TRIUR3_34729, TRIUR3_33980, TRIUR3_26506, TRIUR3_09068, TRIUR3_06233, TRIUR3_24290, TRIUR3_09669, TRIUR3_23588, TRIUR3_30053, TRIUR3_12928, TRIUR3_27326, TRIUR3_29081, TRIUR3_19978, T1LXF9_TRIUA, T1M0B6_TRIUA, T1M452_TRIUA, T1MCF1_TRIUA, T1MTZ2_TRIUA, T1NAY1_TRIUA, T1NQH2_TRIUA -> Mixed, incl. Etioplast, and Proteolipid membrane potential modulator
TRIUR3_26507, TRIUR3_34729, TRIUR3_33980, TRIUR3_26506, TRIUR3_09068, TRIUR3_09669, TRIUR3_30053, TRIUR3_12928, TRIUR3_27326, TRIUR3_29081, TRIUR3_19978, T1M0B6_TRIUA, T1MCF1_TRIUA -> Mixed, incl. Etioplast, and Proteolipid membrane potential modulator
